Organism: Mycobacterium avium subsp. hominissuis. Proteins placed by automatic annotation (unreviewed entries).

Sub-pathway: L-histidine from 5-phospho-alpha-D-ribose 1-diphosphate
Step 1 of 9: ATP phosphoribosyltransferase (EC 2.4.2.17). Genes: hisG (DFS55_14370, A0A2A3L385)
  1-(5-phospho-beta-D-ribosyl)-ATP + diphosphate = 5-phospho-alpha-D-ribose 1-diphosphate + ATP [RHEA:18473]
Step 2 of 9: phosphoribosyl-ATP diphosphatase (EC 3.6.1.31). Genes: hisE (DFS55_14375, A0A2A3L3B6)
  1-(5-phospho-beta-D-ribosyl)-ATP + H2O = 1-(5-phospho-beta-D-ribosyl)-5'-AMP + diphosphate + H(+) [RHEA:22828]
Step 3 of 9: phosphoribosyl-AMP cyclohydrolase (EC 3.5.4.19); phosphoribosyl-ATP diphosphatase (EC 3.6.1.31). Genes: hisI (DFS55_10715, A0A3B6X954)
  1-(5-phospho-beta-D-ribosyl)-5'-AMP + H2O = 1-(5-phospho-beta-D-ribosyl)-5-[(5-phospho-beta-D-ribosylamino)methylideneamino]imidazole-4-carboxamide [RHEA:20049]
  1-(5-phospho-beta-D-ribosyl)-ATP + H2O = 1-(5-phospho-beta-D-ribosyl)-5'-AMP + diphosphate + H(+) [RHEA:22828]
Step 4 of 9: 1-(5-phosphoribosyl)-5-[(5-phosphoribosylamino)methylideneamino]imidazole-4-carboxamide isomerase (EC 5.3.1.16); phosphoribosylanthranilate isomerase (EC 5.3.1.24). Genes: priA (DFS55_10700, A0A3B6X712)
  1-(5-phospho-beta-D-ribosyl)-5-[(5-phospho-beta-D-ribosylamino)methylideneamino]imidazole-4-carboxamide = 5-[(5-phospho-1-deoxy-D-ribulos-1-ylimino)methylamino]-1-(5-phospho-beta-D-ribosyl)imidazole-4-carboxamide [RHEA:15469]
  N-(5-phospho-beta-D-ribosyl)anthranilate = 1-(2-carboxyphenylamino)-1-deoxy-D-ribulose 5-phosphate [RHEA:21540]
Step 5 of 9: imidazole glycerol-phosphate synthase (EC 4.3.2.10). Genes: hisF (DFS55_10710, A0A2U2E5R9)
  5-[(5-phospho-1-deoxy-D-ribulos-1-ylimino)methylamino]-1-(5-phospho-beta-D-ribosyl)imidazole-4-carboxamide + L-glutamine = D-erythro-1-(imidazol-4-yl)glycerol 3-phosphate + 5-amino-1-(5-phospho-beta-D-ribosyl)imidazole-4-carboxamide + L-glutamate + H(+) [RHEA:24793]
Step 5 of 9: imidazole glycerol-phosphate synthase (EC 4.3.2.10); glutaminase (EC 3.5.1.2). Genes: hisH (DFS55_10695, A0A2A3LEK8)
  5-[(5-phospho-1-deoxy-D-ribulos-1-ylimino)methylamino]-1-(5-phospho-beta-D-ribosyl)imidazole-4-carboxamide + L-glutamine = D-erythro-1-(imidazol-4-yl)glycerol 3-phosphate + 5-amino-1-(5-phospho-beta-D-ribosyl)imidazole-4-carboxamide + L-glutamate + H(+) [RHEA:24793]
  L-glutamine + H2O = L-glutamate + NH4(+) [RHEA:15889]
Step 6 of 9: imidazoleglycerol-phosphate dehydratase (EC 4.2.1.19). Genes: hisB (DFS55_10690, A0A3B6X731)
  D-erythro-1-(imidazol-4-yl)glycerol 3-phosphate = 3-(imidazol-4-yl)-2-oxopropyl phosphate + H2O [RHEA:11040]
Step 7 of 9: histidinol-phosphate transaminase (EC 2.6.1.9). Genes: hisC (DFS55_10685, A0A2A3LE50)
  L-histidinol phosphate + 2-oxoglutarate = 3-(imidazol-4-yl)-2-oxopropyl phosphate + L-glutamate [RHEA:23744]
Step 8 of 9: histidinol-phosphatase (EC 3.1.3.15). Genes: hisN (DFS55_06565, A0A2A3L4M2)
  L-histidinol phosphate + H2O = L-histidinol + phosphate [RHEA:14465]
Step 9 of 9: histidinol dehydrogenase (EC 1.1.1.23). Genes: hisD (DFS55_10680, A0A3B6X8R4)
  L-histidinol + 2 NAD(+) + H2O = L-histidine + 2 NADH + 3 H(+) [RHEA:20641]

Pathway: L-histidine biosynthesis (amino-acid biosynthesis) in Mycobacterium avium subsp. hominissuis.
